Organism: Oryza australiensis

Inferred computationally, by protein orthology, from the curated rice pathway; names of forms and residue numbers follow that pathway's proteins.

Steps (the source gives no order; links and order are inferred where one step's product is used by another):

(1) Auxin efflux transport (plasma membrane)
Reaction: IAA(-) [cytosol] => IAA(-) [periplasmic space]
Catalyst: Homologues of PIN1d [plasma membrane], auxin efflux transmembrane transporter activity
Where:
  IAA(-) = indole-3-acetate
  Homologues of PIN1d = any of AuLcomp2389_c0_seq3, AuLcomp2390_c0_seq3
Next: step 2

(2) Auxin influx transport (plasma membrane)
Reaction: IAA(-) [periplasmic space] => IAA(-) [cytosol]
Catalyst: Homologues of YSL15 [plasma membrane], iron-nicotianamine transmembrane transporter activity
Where:
  Homologues of YSL15 = any of AuLcomp1773_c0_seq1, AuLcomp1772_c0_seq1
Next: step 1

Genes (4): AuLcomp1772_c0_seq1, AuLcomp1773_c0_seq1, AuLcomp2389_c0_seq3, AuLcomp2390_c0_seq3

Name of the pathway: Polar auxin transport
Plant Reactome R-OAU-8858053; GO: auxin polar transport (GO:0009926)

Part of: Auxin transport; Root gravitropism